Organism: Hydatigera taeniaeformis. Proteins placed by automatic annotation (unreviewed entries).

Other members. Genes: TTAC_LOCUS2011 (A0A0R3WMN6), TTAC_LOCUS6246 (A0A0R3WZM5), TTAC_LOCUS7943 (A0A0R3X3M4), TTAC_LOCUS8209 (A0A0R3X498), TTAC_LOCUS911 (A0A158RDL9)

Pathway: 5-methoxycarbonylmethyl-2-thiouridine-tRNA biosynthesis (trna modification) in Hydatigera taeniaeformis.
